A KEGG organism pathway
Organism: Denitrovibrio acetiphilus (Prokaryotes > Bacteria > Deferribacterota > Denitrovibrio)
Projected from a reference pathway through KEGG orthologs, so not all of it need apply to this organism.

[Genes]
  Dacet_2710: endonuclease III [K10773; EC 3.2.2.-, 4.2.99.18]
  Dacet_2403: DNA-(apurinic or apyrimidinic site) lyase [K10773; EC 3.2.2.-, 4.2.99.18]
  Dacet_2500: methylpurine-DNA glycosylase (MPG) [K03652; EC 3.2.2.21]
  Dacet_1720: DNA-3-methyladenine glycosylase I [K01246; EC 3.2.2.20]
  Dacet_1557: phage SPO1 DNA polymerase-related protein [K21929; EC 3.2.2.27]
  Dacet_0503: exodeoxyribonuclease III [K01142; EC 3.1.11.2]
  Dacet_1521: apurinic endonuclease Apn1 [K01151; EC 3.1.21.2]
  Dacet_0520: single-stranded-DNA-specific exonuclease RecJ [K07462; EC 3.1.-.-]
  Dacet_2306: DNA ligase, NAD-dependent [K01972; EC 6.5.1.2]

Name of this pathway: Base excision repair - Denitrovibrio acetiphilus
KEGG pathway dap03410
Class: Genetic Information Processing > Replication and repair
